Tryptophan metabolism in Evtepia gabavorous
Subsystem of 2211183.3 (emmamglass/ProbioticsAndWomensHealth), a genome-scale metabolic model of Evtepia gabavorous. It holds 3 reactions and 5 genes.
The model file names no subsystems; reactions are grouped by the subsystem or pathway that their identifiers have in BiGG, VMH, KEGG or MetaCyc, so a group may be only a fragment of its pathway.
Identifiers like lagg:B0E33_10030 are KEGG genes, often of other species, which seem to stand in for this genome's matching genes.

1. Indole Acetamide Hydrolase, EC 3.5.1.4
   Indole-3-acetamide + H2O -> Indoleacetate + NH3  (cytosol)
   Genes: lagg:B0E33_10030 or vei:Veis_0353 or ruk:A4V00_09260

2. Indole-3-acetaldehyde:NAD+ oxidoreductase, EC 1.2.1.3
   Indoleacetaldehyde + H2O + NAD <-> NADH + 2 H+ + Indoleacetate  (cytosol)
   Genes: capr:EQM14_03370 or cct:CC1_34210

3. 5-Hydroxyindoleacetaldehyde:NAD+ oxidoreductase, EC 1.2.1.3
   5-Hydroxyindoleacetaldehyde + H2O + NAD <-> 5-Hydroxyindoleacetate + NADH + 2 H+  (cytosol)
   Genes: capr:EQM14_03370 or cct:CC1_34210